AGORA2 Peptoniphilus indolicus ATCC 29427: Aminosugar metabolism
Organism: Peptoniphilus indolicus ATCC 29427
9 reactions and 10 genes.
Reactions are grouped by the subsystem they have in other AGORA2 strains.

1. CDPglucose 4,6-hydro-lyase, EC 4.2.1.45
   CDPglucose → CDP-4-dehydro-6-deoxy-D-glucose + H2O  (cytoplasm)
   Genes: g.28898.CDS.1827 or g.28898.CDS.1603
   MetaNetX MNXR15051

2. Glutamine-Fructose-6-Phosphate Transaminase, EC 2.6.1.16
   D-Fructose 6-phosphate + L-glutamine → D-Glucosamine 6-phosphate + L-glutamate  (cytoplasm)
   Genes: 997350.3.1758.peg
   MetaNetX MNXR100107

3. Hexokinase (D-Glucosamine:ATP), EC 2.7.1.1, 2.7.1.8
   ATP + D-Glucosamine → ADP + D-Glucosamine 6-phosphate + H+  (cytoplasm)
   Genes: g.28898.CDS.1458
   Rhea 10951; KEGG R01961; MetaNetX MNXR100613

4. UDP-N-Acetylglucosamine Diphosphorylase, EC 2.7.7.23
   N-Acetyl-D-glucosamine 1-phosphate + H+ + UTP → Diphosphate + UDP-N-acetyl-alpha-D-glucosamine(2-)  (cytoplasm)
   Genes: 997350.3.1046_5_4.peg
   MetaNetX MNXR105033

5. UDP-N-acetylglucosamine 2-epimerase, EC 5.1.3.14
   UDP-N-acetyl-alpha-D-glucosamine(2-) ⇌ UDP-N-acetyl-D-mannosamine  (cytoplasm)
   Genes: g.28898.CDS.732
   MetaNetX MNXR55976

6. beta-1,4-N-acetylmannosaminyltransferase, EC 2.4.1.187
   UDP-N-acetyl-D-mannosamine + Undecaprenyl diphospho N-acetyl-glucosamine ⇌ N-Acetyl-beta-D-mannosaminyl-1,4-N-acetyl-D- glucosaminyldiphosphoundecaprenol + H+ + UDP  (cytoplasm)
   Genes: g.28898.CDS.730 or g.28898.CDS.184
   MetaNetX MNXR71097

7. UDP-N-acetyl-D-glucosamine 2-epimerase (Hydrolysis), EC 3.2.1.183, 5.1.3.14, 5.1.3.7
   H2O + UDP-N-acetyl-alpha-D-glucosamine(2-) ⇌ N-acetyl-D-mannosamine + H+ + UDP  (cytoplasm)
   Genes: g.28898.CDS.732
   KEGG R00414; MetaNetX MNXR105025

8. UDP-N-Acetylglucosamine 4-Epimerase, EC 5.1.3.7
   UDP-N-acetyl-alpha-D-glucosamine(2-) ⇌ UDP-N-acetyl-D-galactosamine(2-)  (cytoplasm)
   MetaNetX MNXR55978

9. UDP-N-acetylglucosamine 1-carboxyvinyltransferase (EC 2.5.1.7)
   Phosphoenolpyruvate + UDP-N-acetyl-alpha-D-glucosamine(2-) ⇌ phosphate + UDP-N-acetyl-3-O-(1-carboxyvinyl)-D-glucosamine  (cytoplasm)
   Genes: g.28898.CDS.785 or g.28898.CDS.906
   MetaNetX MNXR55980

Genes: g.28898.CDS.1827, g.28898.CDS.1603, 997350.3.1758.peg, g.28898.CDS.1458, g.28898.CDS.730, g.28898.CDS.184, g.28898.CDS.732, g.28898.CDS.785, g.28898.CDS.906, 997350.3.1046_5_4.peg